AMP biosynthesis via de novo pathway in Xanthomonas cerealis pv. cerealis

Class: Purine metabolism. Proteins placed by automatic annotation (unreviewed entries).

Sub-pathway: AMP from IMP
Step 1 of 2: adenylosuccinate synthase (EC 6.3.4.4). Genes: purA (E4A48_11895, A0A514EE55)
  IMP + L-aspartate + GTP = N(6)-(1,2-dicarboxyethyl)-AMP + GDP + phosphate + 2 H(+) [RHEA:15753]
Step 2 of 2: adenylosuccinate lyase (EC 4.3.2.2). Genes: purB (E4A48_05700, A0A514EB61)
  (2S)-2-[5-amino-1-(5-phospho-beta-D-ribosyl)imidazole-4-carboxamido]succinate = 5-amino-1-(5-phospho-beta-D-ribosyl)imidazole-4-carboxamide + fumarate [RHEA:23920]
  N(6)-(1,2-dicarboxyethyl)-AMP = fumarate + AMP [RHEA:16853]
